A KEGG organism pathway
Organism: Nitratireductor mangrovi (Prokaryotes > Bacteria > Alphaproteobacteria > Nitratireductor)
Genes are placed on KEGG's reference pathway by orthology. The organism may not use every step.

Reaction sequence 1
1) D-Galactonate => 2-Dehydro-3-deoxy-D-galactonate. D-Galactonate <=> 2-Dehydro-3-deoxy-D-galactonate + H2O (R03033, EC 4.2.1.6). Catalysed by galactonate dehydratase: FQ775_17350.
2) 2-Dehydro-3-deoxy-D-galactonate => 2-Dehydro-3-deoxy-6-phospho-D-galactonate. ATP + 2-Dehydro-3-deoxy-D-galactonate <=> ADP + 2-Dehydro-3-deoxy-6-phospho-D-galactonate (R03387, EC 2.7.1.58). Catalysed by 2-dehydro-3-deoxygalactonokinase: FQ775_08585.
3) 2-Dehydro-3-deoxy-6-phospho-D-galactonate => D-Glyceraldehyde 3-phosphate. 2-Dehydro-3-deoxy-6-phospho-D-galactonate <=> Pyruvate + D-Glyceraldehyde 3-phosphate (R01064, EC 4.1.2.21). Catalysed by 2-dehydro-3-deoxyphosphogalactonate aldolase: FQ775_08590.
4) D-Glyceraldehyde 3-phosphate => 3-Phospho-D-glyceroyl phosphate. D-Glyceraldehyde 3-phosphate + Orthophosphate + NAD+ <=> 3-Phospho-D-glyceroyl phosphate + NADH + H+ (R01061, EC 1.2.1.12). Catalysed by glyceraldehyde 3-phosphate dehydrogenase (phosphorylating): gap (FQ775_06295).
5) 3-Phospho-D-glyceroyl phosphate => 3-Phospho-D-glycerate. ATP + 3-Phospho-D-glycerate <=> ADP + 3-Phospho-D-glyceroyl phosphate (R01512, EC 2.7.2.3). Catalysed by phosphoglycerate kinase: pgk (FQ775_06285).

Reaction sequence 2 (genes listed for only part of it)
1) D-Galactose <=> alpha-D-Galactose (R10619, EC 5.1.3.3). Catalysed by aldose 1-epimerase: FQ775_22300.
2) alpha-D-Galactose => alpha-D-Galactose 1-phosphate. Reaction R01092. No gene is listed for this step.
3) alpha-D-Galactose 1-phosphate + UDP-glucose <=> UDP-alpha-D-galactose + D-Glucose 1-phosphate. Reaction R00955. No gene is listed for this step.
4) UDP-alpha-D-galactose <=> UDP-glucose. UDP-glucose <=> UDP-alpha-D-galactose (R00291, EC 5.1.3.2). Catalysed by UDP-glucose 4-epimerase: galE (FQ775_22720).

Further reactions
- Galactitol => D-Tagatose. Galactitol + NAD+ <=> D-Tagatose + NADH + H+ (R02928, EC 1.1.1.16). Catalysed by galactitol 2-dehydrogenase / sorbitol dehydrogenase: FQ775_22895.
- D-Tagatose 1,6-bisphosphate <=> Glycerone phosphate + D-Glyceraldehyde 3-phosphate (R01069, EC 4.1.2.40). Catalysed by tagatose 1,6-diphosphate aldolase: FQ775_22355.
- D-Galactose => D-Galactono-1,4-lactone. D-Galactose + NAD+ <=> D-Galactono-1,4-lactone + NADH + H+ (R01094, EC 1.1.1.48). Catalysed by D-galactose 1-dehydrogenase: FQ775_08550; galactose dehydrogenase: FQ775_03365.
- D-Galactose => D-Galactono-1,4-lactone. D-Galactose + NADP+ <=> D-Galactono-1,4-lactone + NADPH + H+ (R01097, EC 1.1.1.120, 1.1.1.48). Catalysed by D-galactose 1-dehydrogenase: FQ775_08550; galactose dehydrogenase: FQ775_03365.
- alpha-D-Glucose <=> alpha-D-Glucose 6-phosphate. ATP + alpha-D-Glucose <=> ADP + alpha-D-Glucose 6-phosphate (R01786, EC 2.7.1.2). Catalysed by glucokinase: FQ775_03185.
- Sucrose => D-Glucose + D-Fructose. Sucrose + H2O <=> D-Fructose + D-Glucose (R00801, EC 3.2.1.20). Catalysed by alpha-glucosidase: FQ775_14195.
- D-Glucose 1-phosphate <=> UDP-glucose. UTP + D-Glucose 1-phosphate <=> Diphosphate + UDP-glucose (R00289, EC 2.7.7.9). Catalysed by UTP--glucose-1-phosphate uridylyltransferase: galU (FQ775_21710).
- D-Glucose 1-phosphate <=> alpha-D-Glucose 6-phosphate (R00959, EC 5.4.2.2). Catalysed by phosphomannomutase / phosphoglucomutase: FQ775_12110.

Name of this pathway: Galactose metabolism - Nitratireductor mangrovi
KEGG pathway niy00052
Class: Metabolism > Carbohydrate metabolism

Modules complete in this genome
- Galactonate degradation, De Ley-Doudoroff pathway, galactonate => glycerate-3P (M00552)
